Hydrogen sulfide biosynthesis in Caballeronia telluris

Class: Sulfur metabolism. Proteins placed by automatic annotation (unreviewed entries).

Sub-pathway: sulfite from sulfate
Step 2 of 3: adenylyl-sulfate kinase (EC 2.7.1.25). Genes: AWB66_03535 (A0A158IZA2)
  adenosine 5'-phosphosulfate + ATP = 3'-phosphoadenylyl sulfate + ADP + H(+) [RHEA:24152]
